Organism: Zea mays CML322
Source: MaizeGDB_E2P2_CML322 E2P2 pathway table (computationally predicted pathway/genome database)

Reactions in order:
1. glycerone phosphate + D-glyceraldehyde 3-phosphate <=> β-D-fructofuranose 1,6-bisphosphate (EC 4.1.2.13)
   enzyme: fructose-bisphosphate aldolase, encoded by Zm00025ab042080, Zm00025ab064250, Zm00025ab129650, Zm00025ab149470, Zm00025ab164540, Zm00025ab177990, Zm00025ab208690, Zm00025ab282200, Zm00025ab347450, Zm00025ab379070, Zm00025ab401460, Zm00025ab423710
   follows step 9
2. β-D-fructofuranose 1,6-bisphosphate + H2O => β-D-fructofuranose 6-phosphate + phosphate (EC 3.1.3.11; location: periplasm (sensu Gram-negative Bacteria), cytosol)
   enzyme: fructose-bisphosphatase, encoded by Zm00025ab012640, Zm00025ab152080, Zm00025ab271780, Zm00025ab361710, Zm00025ab373540, Zm00025ab404520, Zm00025ab412960
3. β-D-fructofuranose 6-phosphate + D-glyceraldehyde 3-phosphate <=> D-erythrose 4-phosphate + D-xylulose 5-phosphate (EC 2.2.1.1)
   enzyme: transketolase, encoded by Zm00025ab089400, Zm00025ab392380
4. D-xylulose 5-phosphate <=> D-ribulose 5-phosphate (EC 5.1.3.1)
   enzyme: ribulose-phosphate 3-epimerase, encoded by Zm00025ab006050, Zm00025ab329910, Zm00025ab418160
   follows step 12
5. D-ribulose 5-phosphate + ATP => H+ + D-ribulose-1,5-bisphosphate + ADP (EC 2.7.1.19)
   enzyme: phosphoribulokinase, encoded by Zm00025ab073630, Zm00025ab195370, Zm00025ab261940
   follows step 13
6. D-ribulose-1,5-bisphosphate + CO2 + H2O => 2 3-phospho-D-glycerate + 2 H+ (EC 4.1.1.39)
   enzyme: ribulose-bisphosphate carboxylase, encoded by Zm00025ab028540, Zm00025ab041500, Zm00025ab050370, Zm00025ab052060, Zm00025ab095600, Zm00025ab204960, Zm00025ab293110, Zm00025ab394660, Zm00025ab449140, Zm00025ab452730, Zm00025ab452740, Zm00025ab453060, Zm00025ab453350, Zm00025ab454530, Zm00025ab454540, Zm00025ab454960, Zm00025ab455670, Zm00025ab455680, Zm00025ab455890, Zm00025ab456300, Zm00025ab456430, Zm00025ab457060, Zm00025ab457190, Zm00025ab457480, Zm00025ab458670, Zm00025ab458680
7. 3-phospho-D-glycerate + ATP <=> 3-phospho-D-glyceroyl phosphate + ADP (EC 2.7.2.3)
   enzyme: phosphoglycerate kinase, encoded by Zm00025ab049060, Zm00025ab156110, Zm00025ab241970, Zm00025ab302850, Zm00025ab366060
8. 3-phospho-D-glyceroyl phosphate + NADPH + H+ => D-glyceraldehyde 3-phosphate + phosphate + NADP+ (EC 1.2.1.13)
   enzyme: glyceraldehyde-3-phosphate dehydrogenase (NADP(+)) (phosphorylating), encoded by Zm00025ab002720, Zm00025ab083090, Zm00025ab441120, Zm00025ab441230, Zm00025ab441270
9. D-glyceraldehyde 3-phosphate <=> glycerone phosphate (EC 5.3.1.1)
   enzyme: triose-phosphate isomerase, encoded by Zm00025ab019240, Zm00025ab107180, Zm00025ab127880, Zm00025ab132270, Zm00025ab312760, Zm00025ab331230, Zm00025ab331900, Zm00025ab348670, Zm00025ab381690
10. D-sedoheptulose 1,7-bisphosphate <=> glycerone phosphate + D-erythrose 4-phosphate (EC 4.1.2.13)
   no enzyme is linked to this step in the database
11. H2O + D-sedoheptulose 1,7-bisphosphate => D-sedoheptulose 7-phosphate + phosphate (EC 3.1.3.37)
   enzyme: sedoheptulose-bisphosphatase, encoded by Zm00025ab153070
12. D-sedoheptulose 7-phosphate + D-glyceraldehyde 3-phosphate <=> D-ribose 5-phosphate + D-xylulose 5-phosphate (EC 2.2.1.1)
   enzyme: transketolase, encoded by Zm00025ab089400, Zm00025ab392380
13. D-ribose 5-phosphate <=> D-ribulose 5-phosphate (EC 5.3.1.6)
   enzyme: ribose-5-phosphate isomerase, encoded by Zm00025ab030480, Zm00025ab221670, Zm00025ab312120

Genes (76): Zm00025ab042080, Zm00025ab064250, Zm00025ab129650, Zm00025ab149470, Zm00025ab164540, Zm00025ab177990, Zm00025ab208690, Zm00025ab282200, Zm00025ab347450, Zm00025ab379070, Zm00025ab401460, Zm00025ab423710, Zm00025ab012640, Zm00025ab152080, Zm00025ab271780, Zm00025ab361710, Zm00025ab373540, Zm00025ab404520, Zm00025ab412960, Zm00025ab089400, Zm00025ab392380, Zm00025ab006050, Zm00025ab329910, Zm00025ab418160, Zm00025ab073630, Zm00025ab195370, Zm00025ab261940, Zm00025ab028540, Zm00025ab041500, Zm00025ab050370, Zm00025ab052060, Zm00025ab095600, Zm00025ab204960, Zm00025ab293110, Zm00025ab394660, Zm00025ab449140, Zm00025ab452730, Zm00025ab452740, Zm00025ab453060, Zm00025ab453350, Zm00025ab454530, Zm00025ab454540, Zm00025ab454960, Zm00025ab455670, Zm00025ab455680, Zm00025ab455890, Zm00025ab456300, Zm00025ab456430, Zm00025ab457060, Zm00025ab457190, Zm00025ab457480, Zm00025ab458670, Zm00025ab458680, Zm00025ab049060, Zm00025ab156110, Zm00025ab241970, Zm00025ab302850, Zm00025ab366060, Zm00025ab002720, Zm00025ab083090, Zm00025ab441120, Zm00025ab441230, Zm00025ab441270, Zm00025ab019240, Zm00025ab107180, Zm00025ab127880, Zm00025ab132270, Zm00025ab312760, Zm00025ab331230, Zm00025ab331900, Zm00025ab348670, Zm00025ab381690, Zm00025ab153070, Zm00025ab030480, Zm00025ab221670, Zm00025ab312120

This is the pathway Calvin-Benson-Bassham cycle

Identifier: CALVIN-PWY
Synonyms: photosynthetic dark reactions; photosynthetic CO2 fixation; reductive pentose phosphate pathway; Calvin cycle; photosynthesis - dark reaction; carbon fixation; Calvin-Benson cycle
Pathway class: Autotrophic CO2 Fixation; Sugar Biosynthesis
Evidence in the reference record: computational

Summary (from the reference record of this pathway):
General Information: Rubisco (ribulose bisphosphate carboxylase/oxygenase) is a bifunctional enzyme that catalyzes both the carboxylation and oxygenation of D-ribulose-1,5-bisphosphate (RuBP). The carboxylation process is generally known as CO2 fixation (this pathway) whereas the oxygenation process is known as photorespiration (photorespiration). This pathway is the only pathway in plants that can catalyze the net fixation of CO2. Indeed, globally through the action of the metabolic process, three molecules CO2 are combined along with one Pi into a three-carbon sugar phosphate (D-glyceraldehyde 3-phosphate and glycerone phosphate, which interconvert and are also known as triose-P). This cycle occurs in the stroma of the chloroplasts. It is composed of 13 reactions catalyzed by 11 enzymes. The pathway has three distinct phases: (i) one of the major steps of the pathway is the carboxylation of RuBP by Rubisco into two molecules of 3-phospho-D-glycerate; (ii) the reduction of 3-phospho-D-glycerate into triose-P; and (iii) the regeneration of the primary acceptor RuBP. As a result, it takes three turns of the cycle to generate one net molecule of triose-P. This triose-P can have several fates: it can be used (i) to generate more RuBP (five turns of the cycle will generate an additional RuBP molecule if triose-P is reinvested); (ii) to produce starch in the chloroplast (see starch biosynthesis); (iii) to produce sucrose (see PWYQT-4428); or (iv) to be converted into 3-phospho-D-glycerate, thereby generating ATP and reductant [NAD(P)H] (Note: the latter two conversions occur in the cytosol and require triose-P to be exported from the chloroplast via the phosphate translocator in exchange from Pi from the cytosol). The Calvin cycle has many regulatory points of control, some of which are reviewed in. Three factors will be noted here that determine the rate of cycling of the pathway: (i) the rate of utilization of triose-P for the synthesis of carbohydrates and other compounds, (ii) light by way of the electron transport at the level of the redox regulation by the thioredoxin system, the modulation of enzymatic activity by NADPH and ATP, and changes in stromal pH and Mg2+; and (iii) the regulation of Rubisco by CO2 (of which the regulation by CPDQT-10 is an element; see CA1P biosynthesis).
